5-methoxycarbonylmethyl-2-thiouridine-tRNA biosynthesis in Cercopithifilaria johnstoni

Class: tRNA modification. Proteins placed by automatic annotation (unreviewed entries).

Member: tRNA carboxymethyluridine synthase (EC 2.3.1.311). Genes: CJOHNSTONI_LOCUS1890 (A0A8J2PWZ9)
  uridine(34) in tRNA + acetyl-CoA + S-adenosyl-L-methionine + H2O = 5-(carboxymethyl)uridine(34) in tRNA + 5'-deoxyadenosine + L-methionine + CoA + 2 H(+) [RHEA:61020]
Other members. Genes: CJOHNSTONI_LOCUS137 (A0A8J2LKU8), CJOHNSTONI_LOCUS2320 (A0A8J2LPE0), CJOHNSTONI_LOCUS2420 (A0A8J2LZC3), CJOHNSTONI_LOCUS4073 (A0A8J2M2N6), CJOHNSTONI_LOCUS8973 (A0A8J2MD96), CJOHNSTONI_LOCUS4318 (A0A8J2MMW9), CJOHNSTONI_LOCUS2497 (A0A8J2Q1L3)
